# Purine metabolism - Burkholderia aenigmatica
KEGG pathway baen00230
Organism: Burkholderia aenigmatica (Prokaryotes > Bacteria > Betaproteobacteria > Burkholderia)
Projected from a reference pathway through KEGG orthologs, so not all of it need apply to this organism.
Class: Metabolism > Nucleotide metabolism

Purine degradation, xanthine => urea (module M00546, complete in this genome):
Step 1: Xanthine => Urate. Xanthine + NAD+ + H2O <=> Urate + NADH + H+ (R02103, EC 1.17.1.4). Catalysed by xanthine dehydrogenase small subunit: xdhA (L3V59_04075); xanthine dehydrogenase large subunit: xdhB (L3V59_04080).
Step 2: Urate => 5-Hydroxyisourate. Urate + NADH + H+ + Oxygen <=> 5-Hydroxyisourate + NAD+ + H2O (R09514, EC 1.14.13.113). Catalysed by FAD-dependent urate hydroxylase: L3V59_32725.
Step 3: 5-Hydroxyisourate => 5-Hydroxy-2-oxo-4-ureido-2,5-dihydro-1H-imidazole-5-carboxylate. 5-Hydroxyisourate + H2O <=> 5-Hydroxy-2-oxo-4-ureido-2,5-dihydro-1H-imidazole-5-carboxylate (R06601, EC 3.5.2.17). Catalysed by 5-hydroxyisourate hydrolase: uraH (L3V59_11225).
Step 4: 5-Hydroxy-2-oxo-4-ureido-2,5-dihydro-1H-imidazole-5-carboxylate => (S)-Allantoin. 5-Hydroxy-2-oxo-4-ureido-2,5-dihydro-1H-imidazole-5-carboxylate <=> (S)-Allantoin + CO2 (R06604, EC 4.1.1.97). Catalysed by 2-oxo-4-hydroxy-4-carboxy-5-ureidoimidazoline decarboxylase: L3V59_04495, uraD (L3V59_11270).
Step 5: (S)-Allantoin <=> Allantoate. (S)-Allantoin + H2O <=> Allantoate (R02425, EC 3.5.2.5). Catalysed by allantoinase: puuE (L3V59_11275).
Step 6: Allantoate <=> Urea. Allantoate + H2O <=> (S)-Ureidoglycolate + Urea (R02422, EC 3.5.3.4). Catalysed by allantoicase: alc (L3V59_03065), alc (L3V59_11265).

Adenine ribonucleotide degradation, AMP => Urate (module M00958, complete in this genome):
Step 1: AMP => IMP. Reaction R00181. No gene is listed for this step.
Step 2: IMP => Inosine. IMP + H2O <=> Inosine + Orthophosphate (R01126, EC 3.1.3.5). Catalysed by 5'/3'-nucleotidase: surE (L3V59_30650), surE (L3V59_10345).
Step 3: From the substrate of step 1: AMP => Adenosine. AMP + H2O <=> Adenosine + Orthophosphate (R00183, EC 3.1.3.5). Catalysed by 5'/3'-nucleotidase: surE.
Step 4: Adenosine => Inosine. Adenosine + H2O <=> Inosine + Ammonia (R01560, EC 3.5.4.4). Catalysed by purine-nucleoside/S-methyl-5'-thioadenosine phosphorylase / adenosine deaminase: pgeF (L3V59_10190).
Step 5: Inosine <=> Hypoxanthine. Inosine + Orthophosphate <=> Hypoxanthine + alpha-D-Ribose 1-phosphate (R01863, EC 2.4.2.1). Catalysed by purine-nucleoside/S-methyl-5'-thioadenosine phosphorylase / adenosine deaminase: pgeF; purine/pyrimidine-nucleoside phosphorylase: L3V59_22520.
Step 6: Hypoxanthine => Xanthine. Hypoxanthine + NAD+ + H2O <=> Xanthine + NADH + H+ (R01768, EC 1.17.1.4). Catalysed by xanthine dehydrogenase small subunit: xdhA; xanthine dehydrogenase large subunit: xdhB.
Step 7: Xanthine => Urate. Reaction R02103 (xdhA, xdhB), as in step 1 of module M00546.

Guanine ribonucleotide biosynthesis, IMP => GDP,GTP (module M00050, complete in this genome):
Step 1: IMP => Xanthosine 5'-phosphate. IMP + NAD+ + H2O <=> Xanthosine 5'-phosphate + NADH + H+ (R01130, EC 1.1.1.205). Catalysed by IMP dehydrogenase: guaB (L3V59_11390).
Step 2: Xanthosine 5'-phosphate => GMP. ATP + Xanthosine 5'-phosphate + Ammonia <=> AMP + Diphosphate + GMP (R01230, EC 6.3.5.2). Catalysed by GMP synthase (glutamine-hydrolysing): L3V59_00405, guaA (L3V59_11380). Alternatively: ATP + Xanthosine 5'-phosphate + L-Glutamine + H2O <=> AMP + Diphosphate + GMP + L-Glutamate (R01231, EC 6.3.5.2). Catalysed by GMP synthase (glutamine-hydrolysing): L3V59_00405, guaA.
Step 3: GMP <=> GDP. ATP + GMP <=> ADP + GDP (R00332, EC 2.7.4.8). Catalysed by guanylate kinase: gmk (L3V59_04915).
Step 4: GDP <=> GTP. ATP + GDP <=> ADP + GTP (R00330, EC 2.7.4.6). Catalysed by nucleoside-diphosphate kinase: ndk (L3V59_10305).

Adenine ribonucleotide biosynthesis, IMP => ADP,ATP (module M00049, complete in this genome):
Step 1: IMP => N6-(1,2-Dicarboxyethyl)-AMP. GTP + IMP + L-Aspartate <=> GDP + Orthophosphate + N6-(1,2-Dicarboxyethyl)-AMP (R01135, EC 6.3.4.4). Catalysed by adenylosuccinate synthase: L3V59_38455, L3V59_10235.
Step 2: N6-(1,2-Dicarboxyethyl)-AMP => AMP. N6-(1,2-Dicarboxyethyl)-AMP <=> Fumarate + AMP (R01083, EC 4.3.2.2). Catalysed by adenylosuccinate lyase: purB (L3V59_03160).
Step 3: AMP <=> ADP. ATP + AMP <=> 2 ADP (R00127, EC 2.7.4.3). Catalysed by adenylate kinase: adk (L3V59_14690).
Step 4: ADP <=> ATP. ATP + NDP <=> ADP + Nucleoside triphosphate (R00331, EC 2.7.4.6). Catalysed by nucleoside-diphosphate kinase: ndk.

Deoxyribonucleotide biosynthesis, ADP/GDP/CDP/UDP => dATP/dGTP/dCTP/dUTP (module M00053, complete in this genome):
Step 1: ADP => dADP. dADP + Thioredoxin disulfide + H2O <=> Thioredoxin + ADP (R02017, EC 1.17.4.1). Catalysed by ribonucleoside-diphosphate reductase alpha chain: L3V59_02790; ribonucleoside-diphosphate reductase beta chain: L3V59_02795.
Step 2: dADP <=> dATP. ATP + dADP <=> ADP + dATP (R01137, EC 2.7.4.6). Catalysed by nucleoside-diphosphate kinase: ndk.
Step 3: New starting compound: GDP => dGDP. dGDP + Thioredoxin disulfide + H2O <=> GDP + Thioredoxin (R02019, EC 1.17.4.1). Catalysed by ribonucleoside-diphosphate reductase alpha chain: L3V59_02790; ribonucleoside-diphosphate reductase beta chain: L3V59_02795.
Step 4: dGDP <=> dGTP. ATP + dGDP <=> ADP + dGTP (R01857, EC 2.7.4.6). Catalysed by nucleoside-diphosphate kinase: ndk.
Step 5: New starting compound: CDP => dCDP. dCDP + Thioredoxin disulfide + H2O <=> Thioredoxin + CDP (R02024, EC 1.17.4.1). Catalysed by ribonucleoside-diphosphate reductase alpha chain: L3V59_02790; ribonucleoside-diphosphate reductase beta chain: L3V59_02795.
Step 6: dCDP => dCTP. ATP + dCDP <=> ADP + dCTP (R02326, EC 2.7.4.6). Catalysed by nucleoside-diphosphate kinase: ndk.
Step 7: New starting compound: UDP => dUDP. dUDP + Thioredoxin disulfide + H2O <=> Thioredoxin + UDP (R02018, EC 1.17.4.1). Catalysed by ribonucleoside-diphosphate reductase alpha chain: L3V59_02790; ribonucleoside-diphosphate reductase beta chain: L3V59_02795.
Step 8: dUDP => dUTP. ATP + dUDP <=> ADP + dUTP (R02331, EC 2.7.4.6). Catalysed by nucleoside-diphosphate kinase: ndk.

Guanine ribonucleotide degradation, GMP => Urate (module M00959, complete in this genome):
Step 1: GMP => Guanosine. GMP + H2O <=> Guanosine + Orthophosphate (R01227, EC 3.1.3.5). Catalysed by 5'/3'-nucleotidase: surE.
Step 2: Guanosine <=> Guanine. Guanosine + Orthophosphate <=> Guanine + alpha-D-Ribose 1-phosphate (R02147, EC 2.4.2.1). Catalysed by purine-nucleoside/S-methyl-5'-thioadenosine phosphorylase / adenosine deaminase: pgeF; purine/pyrimidine-nucleoside phosphorylase: L3V59_22520.
Step 3: Guanine => Xanthine. Guanine + H2O <=> Xanthine + Ammonia (R01676, EC 3.5.4.3). Catalysed by guanine deaminase: guaD (L3V59_05045).
Step 4: Xanthine => Urate. Reaction R02103 (xdhA, xdhB), as in step 1 of module M00546.

De novo purine biosynthesis, PRPP + glutamine => IMP (module M00048, partly present):
Step 1: 5-Phospho-alpha-D-ribose 1-diphosphate + L-Glutamine => 5-Phosphoribosylamine. 5-Phosphoribosylamine + Diphosphate + L-Glutamate <=> L-Glutamine + 5-Phospho-alpha-D-ribose 1-diphosphate + H2O (R01072, EC 2.4.2.14). Catalysed by amidophosphoribosyltransferase: purF (L3V59_34810).
Step 2: 5-Phosphoribosylamine => 5'-Phosphoribosylglycinamide. ATP + 5-Phosphoribosylamine + Glycine <=> ADP + Orthophosphate + 5'-Phosphoribosylglycinamide (R04144, EC 6.3.4.13). Catalysed by phosphoribosylamine---glycine ligase: purD (L3V59_13415).
Step 3: 5'-Phosphoribosylglycinamide => 5'-Phosphoribosyl-N-formylglycinamide. 10-Formyltetrahydrofolate + 5'-Phosphoribosylglycinamide <=> Tetrahydrofolate + 5'-Phosphoribosyl-N-formylglycinamide (R04325, EC 2.1.2.2). Catalysed by phosphoribosylglycinamide formyltransferase 1: purN (L3V59_14505). Alternatively: Formate + ATP + 5'-Phosphoribosylglycinamide <=> ADP + Orthophosphate + 5'-Phosphoribosyl-N-formylglycinamide (R06974, EC 6.3.1.21). Catalysed by phosphoribosylglycinamide formyltransferase 2: purT (L3V59_13545).
Step 4: 5'-Phosphoribosyl-N-formylglycinamide => 2-(Formamido)-N1-(5'-phosphoribosyl)acetamidine. Reaction R04463. No gene is listed for this step.
Step 5: 2-(Formamido)-N1-(5'-phosphoribosyl)acetamidine => Aminoimidazole ribotide. ATP + 2-(Formamido)-N1-(5'-phosphoribosyl)acetamidine <=> ADP + Orthophosphate + Aminoimidazole ribotide (R04208, EC 6.3.3.1). Catalysed by phosphoribosylformylglycinamidine cyclo-ligase: purM (L3V59_03665).
Step 6: Aminoimidazole ribotide => 5-Carboxyamino-1-(5-phospho-D-ribosyl)imidazole. ATP + Aminoimidazole ribotide + HCO3- <=> ADP + Orthophosphate + 5-Carboxyamino-1-(5-phospho-D-ribosyl)imidazole (R07404, EC 6.3.4.18). Catalysed by 5-(carboxyamino)imidazole ribonucleotide synthase: L3V59_15070.
Step 7: 5-Carboxyamino-1-(5-phospho-D-ribosyl)imidazole <=> 1-(5-Phospho-D-ribosyl)-5-amino-4-imidazolecarboxylate (R07405, EC 5.4.99.18). Catalysed by 5-(carboxyamino)imidazole ribonucleotide mutase: purE (L3V59_15075).
Step 8: 1-(5-Phospho-D-ribosyl)-5-amino-4-imidazolecarboxylate <=> 1-(5'-Phosphoribosyl)-5-amino-4-(N-succinocarboxamide)-imidazole. ATP + 1-(5-Phospho-D-ribosyl)-5-amino-4-imidazolecarboxylate + L-Aspartate <=> ADP + Orthophosphate + 1-(5'-Phosphoribosyl)-5-amino-4-(N-succinocarboxamide)-imidazole (R04591, EC 6.3.2.6). Catalysed by phosphoribosylaminoimidazole-succinocarboxamide synthase: L3V59_15080.
Step 9: 1-(5'-Phosphoribosyl)-5-amino-4-(N-succinocarboxamide)-imidazole <=> 1-(5'-Phosphoribosyl)-5-amino-4-imidazolecarboxamide. 1-(5'-Phosphoribosyl)-5-amino-4-(N-succinocarboxamide)-imidazole <=> Fumarate + 1-(5'-Phosphoribosyl)-5-amino-4-imidazolecarboxamide (R04559, EC 4.3.2.2). Catalysed by adenylosuccinate lyase: purB.
Step 10: 1-(5'-Phosphoribosyl)-5-amino-4-imidazolecarboxamide => 1-(5'-Phosphoribosyl)-5-formamido-4-imidazolecarboxamide. 10-Formyltetrahydrofolate + 1-(5'-Phosphoribosyl)-5-amino-4-imidazolecarboxamide <=> Tetrahydrofolate + 1-(5'-Phosphoribosyl)-5-formamido-4-imidazolecarboxamide (R04560, EC 2.1.2.3). Catalysed by phosphoribosylaminoimidazolecarboxamide formyltransferase / IMP cyclohydrolase: purH (L3V59_03295).
Step 11: 1-(5'-Phosphoribosyl)-5-formamido-4-imidazolecarboxamide <=> IMP. IMP + H2O <=> 1-(5'-Phosphoribosyl)-5-formamido-4-imidazolecarboxamide (R01127, EC 3.5.4.10). Catalysed by phosphoribosylaminoimidazolecarboxamide formyltransferase / IMP cyclohydrolase: purH.

Further reactions:
  D-Ribose 5-phosphate => 5-Phospho-alpha-D-ribose 1-diphosphate. ATP + D-Ribose 5-phosphate <=> AMP + 5-Phospho-alpha-D-ribose 1-diphosphate (R01049, EC 2.7.6.1). Catalysed by ribose-phosphate pyrophosphokinase: L3V59_16120.
  1-(5'-Phosphoribosyl)-5-amino-4-imidazolecarboxamide <=> 5-Amino-4-imidazolecarboxyamide. 1-(5'-Phosphoribosyl)-5-amino-4-imidazolecarboxamide + Diphosphate <=> 5-Amino-4-imidazolecarboxyamide + 5-Phospho-alpha-D-ribose 1-diphosphate (R04378, EC 2.4.2.7). Catalysed by adenine phosphoribosyltransferase: L3V59_16025.
  AMP => Adenine. AMP + H2O <=> Adenine + D-Ribose 5-phosphate (R00182, EC 3.2.2.4). Catalysed by AMP nucleosidase: L3V59_34280.
  Adenine => Hypoxanthine. Adenine + H2O <=> Hypoxanthine + Ammonia (R01244, EC 3.5.4.2). Catalysed by adenine deaminase: L3V59_05055.
  Hypoxanthine => IMP. IMP + Diphosphate <=> Hypoxanthine + 5-Phospho-alpha-D-ribose 1-diphosphate (R01132, EC 2.4.2.8). Catalysed by hypoxanthine phosphoribosyltransferase: L3V59_02765.
  dAMP <=> dADP. ATP + dAMP <=> ADP + dADP (R01547, EC 2.7.4.3). Catalysed by adenylate kinase: adk.
  dAMP <=> Deoxyadenosine. dAMP + H2O <=> Deoxyadenosine + Orthophosphate (R02088, EC 3.1.3.5). Catalysed by 5'/3'-nucleotidase: surE.
  AMP <=> Adenine. AMP + Diphosphate <=> Adenine + 5-Phospho-alpha-D-ribose 1-diphosphate (R00190, EC 2.4.2.7). Catalysed by adenine phosphoribosyltransferase: L3V59_16025.
  Adenosine <=> AMP. ATP + Adenosine <=> ADP + AMP (R00185, EC 2.7.1.20). Catalysed by adenosine kinase: L3V59_02815.
  Adenosine <=> Adenine. Adenosine + Orthophosphate <=> Adenine + alpha-D-Ribose 1-phosphate (R01561, EC 2.4.2.1). Catalysed by purine-nucleoside/S-methyl-5'-thioadenosine phosphorylase / adenosine deaminase: pgeF; purine/pyrimidine-nucleoside phosphorylase: L3V59_22520.
  Xanthine => Xanthosine 5'-phosphate. Xanthosine 5'-phosphate + Diphosphate <=> Xanthine + 5-Phospho-alpha-D-ribose 1-diphosphate (R02142, EC 2.4.2.8). Catalysed by hypoxanthine phosphoribosyltransferase: L3V59_02765.
  Xanthosine 5'-phosphate => Xanthosine. Xanthosine 5'-phosphate + H2O <=> Xanthosine + Orthophosphate (R02719, EC 3.1.3.5). Catalysed by 5'/3'-nucleotidase: surE.
  Xanthosine <=> Xanthine. Xanthosine + Orthophosphate <=> Xanthine + alpha-D-Ribose 1-phosphate (R02297, EC 2.4.2.1). Catalysed by purine/pyrimidine-nucleoside phosphorylase: L3V59_22520.
  (S)-Allantoin <=> (R)(-)-Allantoin (R03925, EC 5.1.99.3). Catalysed by allantoin racemase: L3V59_43030, L3V59_11280, L3V59_18505.
  (S)-Ureidoglycine => (S)-Ureidoglycolate. (S)-Ureidoglycine + H2O <=> (S)-Ureidoglycolate + Ammonia (R05554, EC 3.5.3.26). Catalysed by (S)-ureidoglycine aminohydrolase: L3V59_28135.
  (S)-Ureidoglycolate <=> Urea + Glyoxylate. (S)-Ureidoglycolate <=> Glyoxylate + Urea (R00776, EC 4.3.2.3). Catalysed by ureidoglycolate lyase: L3V59_03070, L3V59_11260; ureidoglycolate lyase: L3V59_28550.
  Urea => HCO3- + Ammonia. Urea + 2 H2O <=> HCO3- + 2 Ammonia (R13420, EC 3.5.1.5). Catalysed by urease subunit alpha: ureC (L3V59_04410); urease subunit beta: L3V59_04415; urease subunit gamma: ureA (L3V59_04420).
  ATP => 3',5'-Cyclic AMP. ATP <=> 3',5'-Cyclic AMP + Diphosphate (R00089, EC 4.6.1.1). Catalysed by adenylate cyclase: L3V59_37855.
  3',5'-Cyclic AMP => AMP. 3',5'-Cyclic AMP + H2O <=> AMP (R00191, EC 3.1.4.53). Catalysed by 3',5'-cyclic-AMP phosphodiesterase: L3V59_06540.
  Guanine => GMP. GMP + Diphosphate <=> Guanine + 5-Phospho-alpha-D-ribose 1-diphosphate (R01229, EC 2.4.2.8). Catalysed by hypoxanthine phosphoribosyltransferase: L3V59_02765.
  dGTP => dGMP. dGTP + H2O <=> dGMP + Diphosphate (R01855, EC 3.6.1.-). Catalysed by XTP/dITP diphosphohydrolase: rdgB (L3V59_04900).
  dGMP <=> Deoxyguanosine. dGMP + H2O <=> Deoxyguanosine + Orthophosphate (R01968, EC 3.1.3.5). Catalysed by 5'/3'-nucleotidase: surE.
  dGMP <=> dGDP. ATP + dGMP <=> ADP + dGDP (R02090, EC 2.7.4.8). Catalysed by guanylate kinase: gmk.
  N6-Succino-2-amino-2'-deoxyadenylate => dZMP. N6-Succino-2-amino-2'-deoxyadenylate <=> dZMP + Fumarate (R12851, EC 4.3.2.2). Catalysed by adenylosuccinate lyase: purB.
  dZMP => dZDP. dZMP + ATP <=> dZDP + ADP (R12852, EC 2.7.4.8). Catalysed by guanylate kinase: gmk.
  dZDP => dZTP. dZDP + ATP <=> dZTP + ADP (R12853, EC 2.7.4.6). Catalysed by nucleoside-diphosphate kinase: ndk.
  dGTP => Deoxyguanosine. dGTP + H2O <=> Deoxyguanosine + Triphosphate (R01856, EC 3.1.5.1). Catalysed by dGTPase: L3V59_01675.
  GTP => Guanosine 3'-diphosphate 5'-triphosphate. ATP + GTP <=> AMP + Guanosine 3'-diphosphate 5'-triphosphate (R00429, EC 2.7.6.5). Catalysed by GTP pyrophosphokinase: L3V59_08010; GTP diphosphokinase / guanosine-3',5'-bis(diphosphate) 3'-diphosphatase: L3V59_04925, L3V59_38155.
  Guanosine 3'-diphosphate 5'-triphosphate <=> Guanosine 3',5'-bis(diphosphate). Guanosine 3'-diphosphate 5'-triphosphate + H2O <=> Guanosine 3',5'-bis(diphosphate) + Orthophosphate (R03409, EC 3.6.1.11, 3.6.1.40). Catalysed by exopolyphosphatase / guanosine-5'-triphosphate,3'-diphosphate pyrophosphatase: ppx (L3V59_07010).
  Guanosine 3',5'-bis(diphosphate) <=> GDP. Guanosine 3',5'-bis(diphosphate) + H2O <=> GDP + Diphosphate (R00336, EC 3.1.7.2). Catalysed by GTP diphosphokinase / guanosine-3',5'-bis(diphosphate) 3'-diphosphatase: L3V59_04925, L3V59_38155.
  GTP => 3',5'-Cyclic GMP. GTP <=> 3',5'-Cyclic GMP + Diphosphate (R00434, EC 4.6.1.1). Catalysed by adenylate cyclase: L3V59_37855.
  IDP <=> ITP. ATP + IDP <=> ADP + ITP (R00722, EC 2.7.4.6). Catalysed by nucleoside-diphosphate kinase: ndk.
  ITP => IMP. ITP + H2O <=> IMP + Diphosphate (R00720, EC 3.6.1.66). Catalysed by XTP/dITP diphosphohydrolase: rdgB.
  ADP-ribose => D-Ribose 5-phosphate. ADP-ribose + H2O <=> AMP + D-Ribose 5-phosphate (R01054, EC 3.6.1.13, 3.6.1.-). Catalysed by ADP-ribose diphosphatase: L3V59_13110.
  alpha-D-Ribose 1-phosphate <=> D-Ribose 5-phosphate (R01057, EC 5.4.2.2). Catalysed by phosphomannomutase / phosphoglucomutase: L3V59_04375.
  XTP => Xanthosine 5'-phosphate. XTP + H2O <=> Xanthosine 5'-phosphate + Diphosphate (R02720, EC 3.6.1.66). Catalysed by XTP/dITP diphosphohydrolase: rdgB.
  dIDP <=> dITP. ATP + dIDP <=> ADP + dITP (R03530, EC 2.7.4.6). Catalysed by nucleoside-diphosphate kinase: ndk.
  dITP => 2'-Deoxyinosine 5'-phosphate. dITP + H2O <=> 2'-Deoxyinosine 5'-phosphate + Diphosphate (R03531, EC 3.6.1.66). Catalysed by XTP/dITP diphosphohydrolase: rdgB.
  2',3'-Cyclic AMP => 3'-AMP. 2',3'-Cyclic AMP + H2O <=> 3'-AMP (R03537, EC 3.1.4.16). Catalysed by 2',3'-cyclic-nucleotide 2'-phosphodiesterase / 3'-nucleotidase: L3V59_16640.
  3'-AMP => Adenosine. 3'-AMP + H2O <=> Adenosine + Orthophosphate (R01562, EC 3.1.3.6). Catalysed by 2',3'-cyclic-nucleotide 2'-phosphodiesterase / 3'-nucleotidase: L3V59_16640; 5'/3'-nucleotidase: surE.
  2',3'-Cyclic GMP => Guanosine 3'-phosphate. 2',3'-Cyclic GMP + H2O <=> Guanosine 3'-phosphate (R05135, EC 3.1.4.16). Catalysed by 2',3'-cyclic-nucleotide 2'-phosphodiesterase / 3'-nucleotidase: L3V59_16640.
  Guanosine 3'-phosphate => Guanosine. Guanosine 3'-phosphate + H2O <=> Guanosine + Orthophosphate (R02148, EC 3.1.3.6). Catalysed by 2',3'-cyclic-nucleotide 2'-phosphodiesterase / 3'-nucleotidase: L3V59_16640; 5'/3'-nucleotidase: surE.
  Sulfate => Adenylyl sulfate. ATP + Sulfate <=> Diphosphate + Adenylyl sulfate (R00529, EC 2.7.7.4). Catalysed by bifunctional enzyme CysN/CysC: cysN (L3V59_12505); sulfate adenylyltransferase subunit 1: L3V59_14300; sulfate adenylyltransferase subunit 2: cysD (L3V59_12500), cysD (L3V59_14305).
  Adenylyl sulfate => 3'-Phosphoadenylyl sulfate. ATP + Adenylyl sulfate <=> ADP + 3'-Phosphoadenylyl sulfate (R00509, EC 2.7.1.25). Catalysed by bifunctional enzyme CysN/CysC: cysN.

Modules complete in this genome:
  Adenine ribonucleotide biosynthesis, IMP => ADP,ATP (M00049)
  Guanine ribonucleotide biosynthesis, IMP => GDP,GTP (M00050)
  Deoxyribonucleotide biosynthesis, ADP/GDP/CDP/UDP => dATP/dGTP/dCTP/dUTP (M00053)
  PRPP biosynthesis, ribose-5P => PRPP (M00005)
  Purine degradation, xanthine => urea (M00546)
  Guanine ribonucleotide degradation, GMP => Urate (M00959)
  Adenine ribonucleotide degradation, AMP => Urate (M00958)
